Organism: Trabulsiella odontotermitis. Proteins placed by automatic annotation (unreviewed entries).

Member: pyruvate, water dikinase (EC 2.7.9.2). Genes: GM31_13925 (A0A0L0H189)
  pyruvate + ATP + H2O = phosphoenolpyruvate + AMP + phosphate + 2 H(+) [RHEA:11364]
Member: glucose-6-phosphate isomerase (EC 5.3.1.9). Genes: pgi (GM31_00885, A0A0L0H2M8)
  alpha-D-glucose 6-phosphate = beta-D-fructose 6-phosphate [RHEA:11816]
Member: triose-phosphate isomerase (EC 5.3.1.1). Genes: GM31_21615 (A0A0L0GVT8), tpiA (GM31_06905, A0A0L0H145)
  D-glyceraldehyde 3-phosphate = dihydroxyacetone phosphate [RHEA:18585]
Member: phosphoenolpyruvate carboxykinase (ATP) (EC 4.1.1.49). Genes: pckA (GM31_05290, A0A0L0GP51)
  oxaloacetate + ATP = phosphoenolpyruvate + ADP + CO2 [RHEA:18617]

Pathway: gluconeogenesis (carbohydrate biosynthesis) in Trabulsiella odontotermitis.
